A KEGG organism pathway
Organism: Rhinolophus hipposideros (lesser horseshoe bat) (Eukaryotes > Animals > Mammals > Chiroptera)
The steps and any description are KEGG's general ones. This genome's genes are matched to them by orthology.
Only part of this genome's gene assignments is listed here.

Interactions and regulation (reference wiring, genes placed by orthology):
Key: -> activation, -| inhibition, => induced expression, =| repressed expression, --- binding, -+- dissociation, ..> indirect effect, -/- lost interaction, ... state change.
GNA11/LOC308504853 -> PLCB4 group (PLCB4, PLCB1, PLCB2, PLCB3)
PLCB4 group -> D-myo-Inositol 1,4,5-trisphosphate
D-myo-Inositol 1,4,5-trisphosphate -> ITPR1/ITPR2
ADCY1 group (ADCY1, ADCY2, ADCY3, ADCY4, ADCY5) -> 3',5'-Cyclic AMP
FGF23 -> FGFR1
Calcitriol -> VDR
FGFR1 -> MAPK1/MAPK3 (indirect effect)
MAPK1/MAPK3 -> SGK1 (phosphorylation)
MAPK1/MAPK3 -| CYP27B1 (indirect effect)
MAPK1/MAPK3 -> CYP24A1 (indirect effect)
SGK1 -> WNK4 group (WNK4, WNK3, WNK1, WNK2); NHERF1 (phosphorylation)
Calcium cation -> PRKCA/PRKCB/PRKCG
PRKCA/PRKCB/PRKCG -> NHERF1 (phosphorylation)
PTH1R -> ARRB2/ARRB1; GNA11/LOC308504853; LOC308490892/LOC308490893; GNA13
PLCB4 group -> Diacylglycerol
Diacylglycerol -> PRKCA/PRKCB/PRKCG
GNA13 -> ARHGEF1
LOC308490892/LOC308490893 -> ADCY1 group
3',5'-Cyclic AMP -> PRKACB/PRKACA
PRKACB/PRKACA -> CYP27B1 (indirect effect)
PRKACB/PRKACA -| CYP24A1; MEF2A/MEF2C (indirect effect)
PRKACB/PRKACA -> NHERF1; CREB1 group (CREB1, CREB3L4, CREB3L2, CREB3L1, CREB3, CREB3L3, ATF4, CREB5, ATF6B) (phosphorylation)
MEF2A/MEF2C => SOST
CREB1 group => TNFSF11; BCL2; FOS
ARRB2/ARRB1 -> ARAF/RAF1
EGFR -> MAPK1/MAPK3 (indirect effect)

Genes:
PLD2 (308488179): phospholipase D1/2 [K01115; EC 3.1.4.4]
PLD1 (308507597): phospholipase D1/2 [K01115; EC 3.1.4.4]
BCL2 (308510019): apoptosis regulator Bcl-2 [K02161]
PRKCA (308488212): classical protein kinase C alpha type [K02677; EC 2.7.11.13]
PRKACB (308500581): protein kinase A [K04345; EC 2.7.11.11]
PRKACA (308509116): protein kinase A [K04345; EC 2.7.11.11]
EGFR (308510177): epidermal growth factor receptor [K04361; EC 2.7.10.1]
FGFR1 (308496344): fibroblast growth factor receptor 1 [K04362; EC 2.7.10.1]
RAF1 (308507257): RAF proto-oncogene serine/threonine-protein kinase [K04366; EC 2.7.11.1]
MAPK1 (308492400): mitogen-activated protein kinase 1/3 [K04371; EC 2.7.11.24]
MAPK3 (308493891): mitogen-activated protein kinase 1/3 [K04371; EC 2.7.11.24]
ATF4 (308501708): cyclic AMP-dependent transcription factor ATF-4 [K04374]
FOS (308497349): proto-oncogene protein c-fos [K04379]
ARRB2 (308488756): beta-arrestin [K04439]
ARRB1 (308503036): beta-arrestin [K04439]
JUND (308509171): transcription factor jun-D [K04449]
MEF2C (308500058): MADS-box transcription enhancer factor 2C [K04454]
PTH1R (308507374): parathyroid hormone receptor 1 [K04585]
LOC308490892 (308490892): guanine nucleotide-binding protein G(s) subunit alpha [K04632]
LOC308490893 (308490893): guanine nucleotide-binding protein G(s) subunit alpha [K04632]
LOC308504853 (308504853): guanine nucleotide-binding protein G(q) subunit alpha [K04634]
GNA11 (308508619): guanine nucleotide-binding protein subunit alpha-11 [K04635]
GNA13 (308488147): guanine nucleotide-binding protein subunit alpha-13 [K04639]
ITPR1 (308507051): inositol 1,4,5-triphosphate receptor type 1 [K04958]
ITPR2 (308502751): inositol 1,4,5-triphosphate receptor type 2 [K04959]
TNFSF11 (308496712): tumor necrosis factor ligand superfamily member 11 [K05473]
PLCB4 (308490811): phosphatidylinositol phospholipase C, beta [K05858; EC 3.1.4.11]
PLCB1 (308491341): phosphatidylinositol phospholipase C, beta [K05858; EC 3.1.4.11]
PLCB2 (308497538): phosphatidylinositol phospholipase C, beta [K05858; EC 3.1.4.11]
PLCB3 (308504243): phosphatidylinositol phospholipase C, beta [K05858; EC 3.1.4.11]
CREB1 (308498640): cyclic AMP-responsive element-binding protein 1 [K05870]
CYP24A1 (308490944): vitamin D3 24-hydroxylase [K07436; EC 1.14.15.16]
CYP27B1 (308502241): calcidiol 1-monooxygenase (25-hydroxyvitamin D3 1alpha-hydroxylase) [K07438; EC 1.14.15.18]
ADCY1 (308510581): adenylate cyclase 1 [K08041; EC 4.6.1.1]
ADCY2 (308500075): adenylate cyclase 2 [K08042; EC 4.6.1.1]
ADCY3 (308506087): adenylate cyclase 3 [K08043; EC 4.6.1.1]
ADCY4 (308497683): adenylate cyclase 4 [K08044; EC 4.6.1.1]
ADCY5 (308487676): adenylate cyclase 5 [K08045; EC 4.6.1.1]
RXRA (308505145): retinoid X receptor alpha [K08524]
RXRG (308487868): retinoid X receptor gamma [K08526]
VDR (308502784): vitamin D3 receptor [K08539]
ARAF (308494660): A-Raf proto-oncogene serine/threonine-protein kinase [K08845; EC 2.7.11.1]
WNK4 (308488077): WNK lysine deficient protein kinase [K08867; EC 2.7.11.1]
WNK3 (308494337): WNK lysine deficient protein kinase [K08867; EC 2.7.11.1]
WNK1 (308502052): WNK lysine deficient protein kinase [K08867; EC 2.7.11.1]
WNK2 (308504787): WNK lysine deficient protein kinase [K08867; EC 2.7.11.1]
CREB5 (308510290): cyclic AMP-responsive element-binding protein 5 [K09047]
CREB3L4 (308487917): cyclic AMP-responsive element-binding protein 3 [K09048]
CREB3L2 (308493079): cyclic AMP-responsive element-binding protein 3 [K09048]
CREB3L1 (308503642): cyclic AMP-responsive element-binding protein 3 [K09048]
CREB3 (308504621): cyclic AMP-responsive element-binding protein 3 [K09048]
CREB3L3 (308509144): cyclic AMP-responsive element-binding protein 3 [K09048]
ATF6B (308496238): cyclic AMP-dependent transcription factor ATF-6 beta [K09049]
MEF2A (308494175): MADS-box transcription enhancer factor 2A [K09260]
ARHGEF1 (308490046): Rho guanine nucleotide exchange factor 1 [K12330]
PDE4D (308500183): cAMP-specific phosphodiesterase 4 [K13293; EC 3.1.4.53]
PDE4B (308500323): cAMP-specific phosphodiesterase 4 [K13293; EC 3.1.4.53]
PDE4A (308508726): cAMP-specific phosphodiesterase 4 [K13293; EC 3.1.4.53]
PDE4C (308509179): cAMP-specific phosphodiesterase 4 [K13293; EC 3.1.4.53]
SGK1 (308496253): serum/glucocorticoid-regulated kinase 1 [K13302; EC 2.7.11.1]
NHERF1 (308488972): sodium/hydrogen exchange regulatory cofactor NHE-RF1 [K13365]
SOST (308488495): sclerostin [K16834]
PRKCB (308493456): classical protein kinase C beta type [K19662; EC 2.7.11.13]
PRKCG (308490169): classical protein kinase C gamma type [K19663; EC 2.7.11.13]
GCM1 (308495925): chorion-specific transcription factor GCM [K21598]
GCM2 (308500636): chorion-specific transcription factor GCM [K21598]
FGF23 (308502437): fibroblast growth factor 23 [K22428]

Name of this pathway: Parathyroid hormone synthesis, secretion and action - Rhinolophus hipposideros (lesser horseshoe bat)
KEGG pathway rhii04928
Class: Organismal Systems > Endocrine system
